# Lysine degradation - Streptomyces venezuelae
KEGG pathway sve00310
Organism: Streptomyces venezuelae (Prokaryotes > Bacteria > Actinomycetota > Streptomyces)
Genes are placed on KEGG's reference pathway by orthology. The organism may not use every step.
Class: Metabolism > Amino acid metabolism

Lysine degradation, bacteria, L-lysine => glutarate => succinate/acetyl-CoA (module M00957, partly present):
1) L-Lysine => 5-Aminopentanamide. L-Lysine + Oxygen <=> 5-Aminopentanamide + CO2 + H2O (R00449, EC 1.13.12.2). Catalysed by lysine 2-monooxygenase: SVEN_1051.
2) 5-Aminopentanamide => 5-Aminopentanoate. 5-Aminopentanamide + H2O <=> 5-Aminopentanoate + Ammonia (R02273, EC 3.5.1.30). Catalysed by 5-aminopentanamidase: SVEN_1052.
3) 5-Aminopentanoate <=> 5-Oxopentanoate. 5-Aminopentanoate + 2-Oxoglutarate <=> 5-Oxopentanoate + L-Glutamate (R02274, EC 2.6.1.48). Catalysed by 4-aminobutyrate aminotransferase / (S)-3-amino-2-methylpropionate transaminase / 5-aminovalerate transaminase: SVEN_5339.
4) 5-Oxopentanoate <=> Glutarate. 5-Oxopentanoate + NAD+ + H2O <=> Glutarate + NADH + H+ (R02401, EC 1.2.1.20). Catalysed by succinate-semialdehyde dehydrogenase / glutarate-semialdehyde dehydrogenase: SVEN_0324, SVEN_4462, SVEN_6777.
5) Glutarate + 2-Oxoglutarate => (S)-2-Hydroxyglutarate + Succinate. Reaction R12216. No gene is listed for this step.
6) (S)-2-Hydroxyglutarate => 2-Oxoglutarate. (S)-2-Hydroxyglutarate + Quinone <=> 2-Oxoglutarate + Hydroquinone (R12217, EC 1.1.5.13). Catalysed by (S)-2-hydroxyglutarate dehydrogenase: SVEN_3867.
7) From the product of step 4: Glutarate => Glutaryl-CoA. Reaction R13035. No gene is listed for this step.
8) Glutaryl-CoA => Crotonoyl-CoA. Glutaryl-CoA + Electron-transferring flavoprotein <=> Crotonoyl-CoA + Reduced electron-transferring flavoprotein + CO2 (R02488, EC 1.3.8.6). Catalysed by glutaryl-CoA dehydrogenase: SVEN_0338.
9) Crotonoyl-CoA => (S)-3-Hydroxybutanoyl-CoA. (S)-3-Hydroxybutanoyl-CoA <=> Crotonoyl-CoA + H2O (R03026, EC 4.2.1.17). Catalysed by enoyl-CoA hydratase: SVEN_5115, SVEN_5576; 3-hydroxyacyl-CoA dehydrogenase / enoyl-CoA hydratase / 3-hydroxybutyryl-CoA epimerase: SVEN_6413.
10) (S)-3-Hydroxybutanoyl-CoA <=> Acetoacetyl-CoA. (S)-3-Hydroxybutanoyl-CoA + NAD+ <=> Acetoacetyl-CoA + NADH + H+ (R01975, EC 1.1.1.35). Catalysed by 3-hydroxyacyl-CoA dehydrogenase / enoyl-CoA hydratase / 3-hydroxybutyryl-CoA epimerase: SVEN_6413.
11) Acetoacetyl-CoA => Acetyl-CoA. 2 Acetyl-CoA <=> CoA + Acetoacetyl-CoA (R00238, EC 2.3.1.9). Catalysed by acetyl-CoA C-acetyltransferase: SVEN_0276, SVEN_2833, SVEN_5050, SVEN_6412.

Further reactions:
* Enzyme N6-(dihydrolipoyl)lysine => Enzyme N6-(lipoyl)lysine. Enzyme N6-(dihydrolipoyl)lysine + NAD+ <=> Enzyme N6-(lipoyl)lysine + NADH + H+ (R07618, EC 1.8.1.4). Catalysed by dihydrolipoyl dehydrogenase: SVEN_1842, SVEN_3731.
* 4-Trimethylammoniobutanal => 4-Trimethylammoniobutanoate. 4-Trimethylammoniobutanal + NAD+ + H2O <=> 4-Trimethylammoniobutanoate + NADH + H+ (R03283, EC 1.2.1.3). Catalysed by aldehyde dehydrogenase (NAD+): SVEN_1322, SVEN_2038, SVEN_3272, SVEN_4580.
